Isopentenyl diphosphate biosynthesis via DXP pathway in Candidatus Pantoea varia

Class: Isoprenoid biosynthesis. Proteins placed by automatic annotation (unreviewed entries).

Sub-pathway: isopentenyl diphosphate from 1-deoxy-D-xylulose 5-phosphate
Step 1 of 6: 1-deoxy-D-xylulose-5-phosphate reductoisomerase (EC 1.1.1.267). Genes: dxr (SAMN05428971_2685, A0A1I5DDW8)
  2-C-methyl-D-erythritol 4-phosphate + NADP(+) = 1-deoxy-D-xylulose 5-phosphate + NADPH + H(+) [RHEA:13717]
Step 2 of 6: 2-C-methyl-D-erythritol 4-phosphate cytidylyltransferase (EC 2.7.7.60). Genes: ispD (SAMN05428971_3378, A0A1I5FSY3)
  2-C-methyl-D-erythritol 4-phosphate + CTP + H(+) = 4-CDP-2-C-methyl-D-erythritol + diphosphate [RHEA:13429]
Step 3 of 6: 4-(cytidine 5'-diphospho)-2-C-methyl-D-erythritol kinase (EC 2.7.1.148). Genes: ispE (SAMN05428971_1366, A0A1I4YUH3)
  4-CDP-2-C-methyl-D-erythritol + ATP = 4-CDP-2-C-methyl-D-erythritol 2-phosphate + ADP + H(+) [RHEA:18437]
Step 4 of 6: 2-C-methyl-D-erythritol 2,4-cyclodiphosphate synthase (EC 4.6.1.12). Genes: ispF (SAMN05428971_3377, A0A1I5FR67)
  4-CDP-2-C-methyl-D-erythritol 2-phosphate = 2-C-methyl-D-erythritol 2,4-cyclic diphosphate + CMP [RHEA:23864]
Step 5 of 6: (E)-4-hydroxy-3-methylbut-2-enyl-diphosphate synthase (flavodoxin) (EC 1.17.7.3). Genes: ispG (SAMN05428971_0114, A0A1I4WD83)
  (2E)-4-hydroxy-3-methylbut-2-enyl diphosphate + oxidized [flavodoxin] + H2O + 2 H(+) = 2-C-methyl-D-erythritol 2,4-cyclic diphosphate + reduced [flavodoxin] [RHEA:43604]
Step 6 of 6: 4-hydroxy-3-methylbut-2-enyl diphosphate reductase (EC 1.17.7.4). Genes: ispH (SAMN05428971_2559, A0A1I5D1V2)
  dimethylallyl diphosphate + 2 oxidized [2Fe-2S]-[ferredoxin] + H2O = (2E)-4-hydroxy-3-methylbut-2-enyl diphosphate + 2 reduced [2Fe-2S]-[ferredoxin] + 2 H(+) [RHEA:24825]
  isopentenyl diphosphate + 2 oxidized [2Fe-2S]-[ferredoxin] + H2O = (2E)-4-hydroxy-3-methylbut-2-enyl diphosphate + 2 reduced [2Fe-2S]-[ferredoxin] + 2 H(+) [RHEA:24488]
